One subsystem of EMBL GEMs Oceanobacillus sojae SK 2, a genome-scale metabolic model of Oceanobacillus sojae SK 2: 14 reactions and 23 genes.
The model file names no subsystems; reactions are grouped by the subsystem or pathway that their identifiers have in BiGG, VMH, KEGG or MetaCyc, so a group may be only a fragment of its pathway.

1. Calcium transport via ABC system, EC 3.6.3.8
   ATP [cytosol] + H2O [cytosol] + Calcium [extracellular space] -> ADP [cytosol] + Calcium [cytosol] + H+ [cytosol] + Phosphate [cytosol]
   Genes: WP_077602056.1

2. L-Lactate dehydrogenase (ubiquinone), EC 1.1.2.3
   L-Lactate + Ubiquinone-8 -> Pyruvate + Ubiquinol-8  (cytosol)
   Genes: WP_077604621.1 or (WP_077604665.1 and WP_077604666.1 and WP_077604667.1)

3. L-Lactate dehydrogenase (menaquinone), EC 1.1.2.3
   L-Lactate + Menaquinone 8 -> Menaquinol 8 + Pyruvate  (cytosol)
   Genes: WP_077604621.1 or (WP_077604665.1 and WP_077604666.1 and WP_077604667.1)

4. NADH dehydrogenase (menaquinone-8 & 0 protons)
   H+ + Menaquinone 8 + NADH -> Menaquinol 8 + NAD+  (cytosol)
   Genes: WP_077605198.1

5. NADH dehydrogenase (demethylmenaquinone-8 & 3 protons) (periplasm), EC 1.6.5.3
   2-Demethylmenaquinone 8 [cytosol] + 4 H+ [cytosol] + NADH [cytosol] -> 2-Demethylmenaquinol 8 [cytosol] + NAD+ [cytosol] + 3 H+ [periplasm]

6. NADPH Quinone Reductase (Ubiquinone-8)
   H+ + NADPH + Ubiquinone-8 -> NADP+ + Ubiquinol-8  (cytosol)
   Genes: WP_077604113.1

7. NADPH Quinone Reductase (Menaquinone-8)
   H+ + Menaquinone 8 + NADPH -> Menaquinol 8 + NADP+  (cytosol)
   Genes: WP_077605198.1

8. Nitrate reductase (Ubiquinol-8) (periplasm)
   2 H+ [cytosol] + Nitrate [cytosol] + Ubiquinol-8 [cytosol] -> H2O [cytosol] + Nitrite [cytosol] + Ubiquinone-8 [cytosol] + 2 H+ [periplasm]

9. Nitrite Reductase (NADH), EC 1.7.1.4
   5 H+ + 3 NADH + Nitrite -> 2 H2O + 3 NAD+ + Ammonium  (cytosol)
   Genes: WP_077604016.1 or (WP_077602000.1 and WP_077602001.1)

10. QRr
   H+ + NADPH + Ubiquinone -> NADP+ + Ubiquinol  (cytosol)
   Genes: WP_077604113.1

11. Succinate dehyrdogenase
   FADH2 + Ubiquinone-8 -> FAD + Ubiquinol-8  (cytosol)
   Genes: WP_077603201.1 and WP_077603202.1 and WP_077603203.1

12. Thioredoxin reductase (NADPH), EC 1.8.1.9
   H+ + NADPH + Oxidized thioredoxin -> NADP+ + Reduced thioredoxin  (cytosol)
   Genes: WP_077600853.1 or WP_077600899.1 or WP_077601964.1 or WP_077602137.1 or WP_077602846.1 or WP_077603053.1 or WP_077603970.1 or WP_077604400.1 or WP_077605177.1

13. Crotonobetainyl-CoA: carnitine CoA transferase, EC 2.8.3.21
   L-Carnitine + Crotonobetainyl-CoA <-> L-Carnitinyl-CoA + Crotonobetaine  (cytosol)

14. Carnityl-CoA dehydratse, EC 4.2.1.149
   L-Carnitinyl-CoA <-> Crotonobetainyl-CoA + H2O  (cytosol)
   Genes: WP_077601834.1

Genes: WP_077602056.1, WP_077601834.1, WP_077604621.1, WP_077604665.1, WP_077604666.1, WP_077604667.1, WP_077605198.1, WP_077604113.1, WP_077604016.1, WP_077602000.1, WP_077602001.1, WP_077603201.1, WP_077603202.1, WP_077603203.1, WP_077600853.1, WP_077600899.1, WP_077601964.1, WP_077602137.1, WP_077602846.1, WP_077603053.1, WP_077603970.1, WP_077604400.1, WP_077605177.1

Subsystem: Oxidative Phosphorylation